Organism: Allopseudospirillum japonicum. Proteins placed by automatic annotation (unreviewed entries).

Sub-pathway: UDP-N-acetyl-alpha-D-glucosamine from N-acetyl-alpha-D-glucosamine 1-phosphate
Step 1 of 1: UDP-N-acetylglucosamine diphosphorylase (EC 2.7.7.23); glucosamine-1-phosphate N-acetyltransferase (EC 2.3.1.157). Genes: glmU (SAMN05421831_103185, A0A1H6RKT6)
  N-acetyl-alpha-D-glucosamine 1-phosphate + UTP + H(+) = UDP-N-acetyl-alpha-D-glucosamine + diphosphate [RHEA:13509]
  alpha-D-glucosamine 1-phosphate + acetyl-CoA = N-acetyl-alpha-D-glucosamine 1-phosphate + CoA + H(+) [RHEA:13725]

Pathway: UDP-N-acetyl-alpha-D-glucosamine biosynthesis (nucleotide-sugar biosynthesis) in Allopseudospirillum japonicum.
